Predicted complex CCDC136-CCDC88A
Organism: Homo sapiens
Complex Portal accession: CPX-13839

Components:
1. CCDC88A (Girdin, UniProt Q3V6T2)
2. CCDC136 (Coiled-coil domain-containing protein 136, UniProt Q96JN2)

hu.MAP: huMAP3_04976.1
Evidence: machine learning method evidence used in automatic assertion (ECO:0008004)